A KEGG organism pathway
Organism: Rickettsia prowazekii Dachau (Prokaryotes > Bacteria > Alphaproteobacteria > Rickettsia)
The steps and any description are KEGG's general ones. This genome's genes are matched to them by orthology.

Reaction sequence 1
1. Phosphatidate => CDP-diacylglycerol. CTP + Phosphatidate <=> Diphosphate + CDP-diacylglycerol (R01799, EC 2.7.7.41). Catalysed by phosphatidate cytidylyltransferase: MA3_02085.
2. CDP-diacylglycerol => Phosphatidylserine. CDP-diacylglycerol + L-Serine <=> CMP + Phosphatidylserine (R01800, EC 2.7.8.8). Catalysed by CDP-diacylglycerol---serine O-phosphatidyltransferase: MA3_01190.
3. Phosphatidylserine => Phosphatidylethanolamine. Phosphatidylserine <=> Phosphatidylethanolamine + CO2 (R02055, EC 4.1.1.65). Catalysed by phosphatidylserine decarboxylase: MA3_01185.

Further reactions
  Phosphatidylcholine => Phosphatidate. Phosphatidylcholine + H2O <=> Phosphatidate + Choline (R01310, EC 3.1.4.4). Catalysed by phospholipase D: MA3_04005.
  sn-Glycerol 3-phosphate <=> Glycerone phosphate. sn-Glycerol 3-phosphate + NAD+ <=> Glycerone phosphate + NADH + H+ (R00842, EC 1.1.1.94). Catalysed by glycerol-3-phosphate dehydrogenase (NAD(P)+): gpsA (MA3_02175).
  1-Acyl-sn-glycerol 3-phosphate => Phosphatidate. Phosphatidate + CoA <=> 1-Acyl-sn-glycerol 3-phosphate + Acyl-CoA (R02241, EC 2.3.1.51). Catalysed by 1-acyl-sn-glycerol-3-phosphate acyltransferase: MA3_02300.
  sn-Glycerol 3-phosphate <=> Glycerone phosphate. sn-Glycerol 3-phosphate + NADP+ <=> Glycerone phosphate + NADPH + H+ (R00844, EC 1.1.1.94). Catalysed by glycerol-3-phosphate dehydrogenase (NAD(P)+): gpsA.
  Phosphatidylethanolamine => Phosphatidate. Phosphatidylethanolamine + H2O <=> Ethanolamine + Phosphatidate (R02051, EC 3.1.4.4). Catalysed by phospholipase D: MA3_04005.
  2-Acyl-sn-glycero-3-phosphoethanolamine => Phosphatidylethanolamine. Acyl-[acyl-carrier protein] + 2-Acyl-sn-glycero-3-phosphoethanolamine <=> Acyl-carrier protein + Phosphatidylethanolamine (R04864, EC 2.3.1.40). Catalysed by acyl-[acyl-carrier-protein]-phospholipid O-acyltransferase / long-chain-fatty-acid--[acyl-carrier-protein] ligase: MA3_03020.
  CDP-diacylglycerol => Phosphatidylglycerophosphate. CDP-diacylglycerol + sn-Glycerol 3-phosphate <=> CMP + Phosphatidylglycerophosphate (R01801, EC 2.7.8.5). Catalysed by CDP-diacylglycerol---glycerol-3-phosphate 3-phosphatidyltransferase: MA3_00235.
  Phosphatidylglycerophosphate => Phosphatidylglycerol. Phosphatidylglycerophosphate + H2O <=> Phosphatidylglycerol + Orthophosphate (R02029, EC 3.1.3.27). Catalysed by phosphatidylglycerophosphatase A: MA3_03670.

Compounds on the reference map, across all species
Acyl-CoA; L-Serine; Acetaldehyde; sn-Glycerol 3-phosphate; Glycerone phosphate; Choline; Phosphatidylcholine; Ethanolamine; CDP-diacylglycerol; CDP-choline; Phosphatidylglycerol; Ethanolamine phosphate; Phosphatidylethanolamine; Phosphatidate; CDP-glycerol; CDP-ethanolamine; Choline phosphate; sn-Glycerol 1-phosphate; 1,2-Diacyl-sn-glycerol; sn-Glycero-3-phosphocholine; 1-Acyl-sn-glycerol 3-phosphate; 1-Phosphatidyl-D-myo-inositol; N-Methylethanolamine phosphate; sn-Glycero-3-phosphoethanolamine; Phosphatidyl-N-methylethanolamine; Acetylcholine; Phosphatidylserine; Acylglycerone phosphate; 1-Acylglycerophosphoinositol; L-Serine-phosphoethanolamine; Phosphatidylglycerophosphate; 2-Acyl-sn-glycerol 3-phosphate; 1-Acyl-sn-glycero-3-phosphocholine; 2-Acyl-sn-glycero-3-phosphocholine; Phosphatidyl-N-dimethylethanolamine; 1-Acyl-sn-glycero-3-phosphoethanolamine; 3-(O-Geranylgeranyl)-sn-glycerol 1-phosphate; 2,3-Bis-(O-geranylgeranyl)-sn-glycerol 1-phosphate; 2-Acyl-sn-glycero-3-phosphoethanolamine; 2-Acyl-sn-glycero-3-phosphoserine; Aminoacyl-phosphatidylglycerol; Cardiolipin; Triethanolamine; Diethanolamine; Phosphodimethylethanolamine; CDP-2,3-bis-(O-geranylgeranyl)-sn-glycerol; 1-Acyl-sn-glycero-3-phosphoserine; 1-Acyl-sn-glycero-3-phosphoglycerol; Monolysocardiolipin; Diacylglycerylhomoserine; Diacylglyceryl-N,N,N-trimethylhomoserine; 2,3-Bis-(O-geranylgeranyl)-sn-glycero-1-phospho-L-serine; 2,3-Bis-(O-phytanyl)-sn-glycerol 1-phosphate; Heptaprenylglyceryl phosphate; Heptaprenylglycerol; Diacetylheptaprenylglycerol

The pathway described above: Glycerophospholipid metabolism - Rickettsia prowazekii Dachau
KEGG pathway rpz00564
Class: Metabolism > Lipid metabolism

Modules complete in this genome
  Phosphatidylethanolamine (PE) biosynthesis, PA => PS => PE (M00093)

Related pathways
  Glycolysis / Gluconeogenesis; Glycine, serine and threonine metabolism; Inositol phosphate metabolism; Pyruvate metabolism
